MapMan bin: Photosynthesis > CAM/C4 photosynthesis > NAD-dependent malate dehydrogenase
Species: Digitaria exilis
Database: MapMan bin assignment (PLAZA 5.0)
Identifier: 1.4.2
Parent bin: Photosynthesis > CAM/C4 photosynthesis

Genes assigned to this bin (3):
- Dexi9A01G0020550
- Dexi9B01G0020110
- Dexi7A01G0014650
